One subsystem of EMBL GEMs Rhizobium gallicum bv gallicum R602, a genome-scale metabolic model of Rhizobium gallicum bv gallicum R602: 14 reactions and 1 gene.
The model file names no subsystems; reactions are grouped by the subsystem or pathway that their identifiers have in BiGG, VMH, KEGG or MetaCyc, so a group may be only a fragment of its pathway.

1. DPHAPC100
   CoA + C10:0-Medium-chain length Polyhydroxyalkanoate. => (R)-Hydroxydecanoyl-CoA + Medium-chain length Polyhydroxyalkanoate growing.  (cytosol)

2. PHAPC100
   (R)-Hydroxydecanoyl-CoA + Medium-chain length Polyhydroxyalkanoate growing. => CoA + C10:0-Medium-chain length Polyhydroxyalkanoate.  (cytosol)
   Genes: WP_039844755.1

3. PHAPC120
   (R)-3-Hydroxydodecanoyl-CoA + Medium-chain length Polyhydroxyalkanoate growing. => CoA + C12:0-Medium-chain length Polyhydroxyalkanoate.  (cytosol)
   Genes: WP_039844755.1

4. DPHAPC120
   CoA + C12:0-Medium-chain length Polyhydroxyalkanoate. => (R)-3-Hydroxydodecanoyl-CoA + Medium-chain length Polyhydroxyalkanoate growing.  (cytosol)

5. PHAPC121
   (R)-Hydroxydodecanoyl-5-en-CoA + Medium-chain length Polyhydroxyalkanoate growing. => CoA + C12:1-Medium-chain length Polyhydroxyalkanoate.  (cytosol)
   Genes: WP_039844755.1

6. DPHAPC121
   CoA + C12:1-Medium-chain length Polyhydroxyalkanoate. => (R)-Hydroxydodecanoyl-5-en-CoA + Medium-chain length Polyhydroxyalkanoate growing.  (cytosol)

7. PHAPC140
   (R)-3-hydroxytetradecanoyl-coa + Medium-chain length Polyhydroxyalkanoate growing. => CoA + C14:0-Medium-chain length Polyhydroxyalkanoate.  (cytosol)
   Genes: WP_039844755.1

8. DPHAPC140
   CoA + C14:0-Medium-chain length Polyhydroxyalkanoate. => (R)-3-hydroxytetradecanoyl-coa + Medium-chain length Polyhydroxyalkanoate growing.  (cytosol)

9. PHAPC141
   (R)-3-hydroxy-cis-myristol-7-eoyl-CoA + Medium-chain length Polyhydroxyalkanoate growing. => CoA + C14:1-Medium-chain length Polyhydroxyalkanoate.  (cytosol)
   Genes: WP_039844755.1

10. DPHAPC141
   CoA + C14:1-Medium-chain length Polyhydroxyalkanoate. => (R)-3-hydroxy-cis-myristol-7-eoyl-CoA + Medium-chain length Polyhydroxyalkanoate growing.  (cytosol)

11. PHAPC60
   (R)-Hydroxyhexanoyl-CoA + Medium-chain length Polyhydroxyalkanoate growing. => CoA + C6:0-Medium-chain length Polyhydroxyalkanoate  (cytosol)
   Genes: WP_039844755.1

12. DPHAPC60
   CoA + C6:0-Medium-chain length Polyhydroxyalkanoate => (R)-Hydroxyhexanoyl-CoA + Medium-chain length Polyhydroxyalkanoate growing.  (cytosol)

13. PHAPC80
   (R)-Hydroxyoctanoyl-CoA + Medium-chain length Polyhydroxyalkanoate growing. => CoA + C8:0-Medium-chain length Polyhydroxyalkanoate.  (cytosol)
   Genes: WP_039844755.1

14. DPHAPC80
   CoA + C8:0-Medium-chain length Polyhydroxyalkanoate. => (R)-Hydroxyoctanoyl-CoA + Medium-chain length Polyhydroxyalkanoate growing.  (cytosol)

Subsystem: PHAs Metabolism